AGORA2 Alistipes indistinctus YIT 12060: Pyrimidine catabolism
Organism: Alistipes indistinctus YIT 12060
12 reactions and 9 genes.

1. dCMP deaminase irreversible
   dCMP + H2O + H+ → dUMP + Ammonium  (cytosol)
   Genes: g.27472.CDS.1048

2. 5-Nucleotidase (dUMP), EC 3.1.3.5, 3.1.3.89
   dUMP + H2O → Deoxyuridine + phosphate  (cytosol)
   Genes: g.27472.CDS.1630 or g.27472.CDS.1819

3. dCTP aminohydrolase (dUMP-forming)
   dCTP + 2 H2O → dUMP + Ammonium + Diphosphate  (cytosol)
   Genes: g.27472.CDS.2104

4. Dihydropyrimidinase (5, 6-Dihydrouracil), EC 3.5.2.2
   5,6-dihydrouracil + H2O → N-carbamoyl-beta-alaninate + H+  (cytosol)
   Genes: g.27472.CDS.337 or g.27472.CDS.2040

5. Dihydropyrimidinase (Dihydrothymine), EC 3.5.2.2
   5,6-dihydrothymine + H2O → 3-Ureidoisobutyrate + H+  (cytosol)
   Genes: g.27472.CDS.337 or g.27472.CDS.2040

6. DUTP Diphosphatase, EC 3.6.1.-, 3.6.1.23, 3.6.1.9
   dUTP + H2O → dUMP + H+ + Diphosphate  (cytosol)
   Genes: g.27472.CDS.646 or g.27472.CDS.1718

7. 5-Nucleotidase (UMP), EC 3.1.3.5
   H2O + UMP → phosphate + Uridine  (cytosol)
   Genes: g.27472.CDS.1630

8. 5-Nucleotidase (dCMP), EC 3.1.3.5, 3.1.3.89
   dCMP + H2O → Deoxycytidine + phosphate  (cytosol)
   Genes: g.27472.CDS.1630

9. Deoxycytidine Deaminase, EC 3.5.4.5
   Deoxycytidine + H2O + H+ → Deoxyuridine + Ammonium  (cytosol)
   Genes: g.27472.CDS.2104 or g.27472.CDS.1347

10. 5-Nucleotidase (CMP), EC 3.1.3.5, 3.1.3.91
   CMP + H2O → Cytidine + phosphate  (cytosol)
   Genes: g.27472.CDS.1630

11. Cytidine Deaminase, EC 3.5.4.5
   Cytidine + H2O + H+ → Ammonium + Uridine  (cytosol)
   Genes: g.27472.CDS.2104 or g.27472.CDS.1347

12. 5-Nucleotidase (dTMP), EC 3.1.3.35, 3.1.3.5, 3.1.3.89
   dTMP + H2O → phosphate + Thymidine  (cytosol)
   Genes: g.27472.CDS.1630

Genes: g.27472.CDS.2104, g.27472.CDS.1347, g.27472.CDS.1048, g.27472.CDS.337, g.27472.CDS.2040, g.27472.CDS.646, g.27472.CDS.1718, g.27472.CDS.1630, g.27472.CDS.1819